# Sulfur relay system - Pseudoxanthomonas japonensis
KEGG pathway pjp04122
Organism: Pseudoxanthomonas japonensis (Prokaryotes > Bacteria > other Gammaproteobacteria > Pseudoxanthomonas)
Derived from the reference map by orthology, which does not show that the pathway is active here.
Only part of this genome's gene assignments is listed here.
Class: Genetic Information Processing > Folding, sorting and degradation

Genes
- mnmA (LAG73_06920): tRNA 2-thiouridine(34) synthase MnmA [K00566; EC 2.8.1.13]
- LAG73_04260: sulfurtransferase [K01011; EC 2.8.1.1, 2.8.1.2]
- thiS (LAG73_02135): sulfur carrier protein [K03154]
- LAG73_10415: molybdenum cofactor biosynthesis protein MoaE [K03635; EC 2.8.1.12]
- moaC (LAG73_10425): cyclic pyranopterin monophosphate synthase MoaC [K03637; EC 4.6.1.17]
- moaB (LAG73_12765): molybdenum cofactor biosynthesis protein B [K03638; EC 2.7.7.75]
- moaA (LAG73_10430): GTP 3',8-cyclase MoaA [K03639; EC 4.1.99.22]
- moeB (LAG73_08275): sulfur-carrier protein adenylyltransferase/sulfurtransferase [K21147; EC 2.7.7.80, 2.7.7.-, 2.8.1.11, 2.8.1.-]
